A KEGG organism pathway
Organism: Salegentibacter sp. T436 (Prokaryotes > Bacteria > Bacteroidota > Salegentibacter)
Projected from a reference pathway through KEGG orthologs, so not all of it need apply to this organism.
Only part of this genome's gene assignments is listed here.

Genes:
AO058_16495: DNA ligase [K01972; EC 6.5.1.2]
AO058_16685: replicative DNA helicase [K02314; EC 5.6.2.3]
AO058_01530: DNA primase [K02316; EC 2.7.7.101]
AO058_02480: DNA polymerase I [K02335; EC 2.7.7.7]
AO058_02340: DNA polymerase III subunit alpha [K02337; EC 2.7.7.7]
AO058_15995: DNA polymerase III subunit alpha [K02337; EC 2.7.7.7]
AO058_15950: DNA polymerase III subunit beta [K02338; EC 2.7.7.7]
AO058_08450: DNA polymerase III subunit delta [K02340; EC 2.7.7.7]
AO058_04055: DNA polymerase III subunit delta' [K02341; EC 2.7.7.7]
AO058_08625: DNA polymerase III subunit epsilon [K02342; EC 2.7.7.7]
AO058_14235: DNA polymerase III subunit epsilon [K02342; EC 2.7.7.7]
AO058_15145: exonuclease [K02342; EC 2.7.7.7]
AO058_15580: DNA polymerase III subunit epsilon [K02342; EC 2.7.7.7]
AO058_14310: DNA polymerase III subunit gamma/tau [K02343; EC 2.7.7.7]
AO058_03790: ribonuclease HI [K03469; EC 3.1.26.4]
AO058_07405: ribonuclease HII [K03470; EC 3.1.26.4]

The pathway described above: DNA replication - Salegentibacter sp. T436
KEGG pathway salt03030
Class: Genetic Information Processing > Replication and repair

A complex network of interacting proteins and enzymes is required for DNA replication. Generally, DNA replication follows a multistep enzymatic pathway. At the DNA replication fork, a DNA helicase (DnaB or MCM complex) precedes the DNA synthetic machinery and unwinds the duplex parental DNA in cooperation with the SSB or RPA. On the leading strand, replication occurs continuously in a 5 to 3 direction, whereas on the lagging strand, DNA replication occurs discontinuously by synthesis and joining of short Okazaki fragments. In prokaryotes, the leading strand replication apparatus consists of a DNA polymerase (pol III core), a sliding clamp (beta), and a clamp loader (gamma delta complex). The DNA primase (DnaG) is needed to form RNA primers. Normally, during replication of the lagging-strand DNA template, an RNA primer is removed either by an RNase H or by the 5 to 3 exonuclease activity of DNA pol I, and the DNA ligase joins the Okazaki fragments. In eukaryotes, three DNA polymerases (alpha, delta, and epsilon) have been identified. DNA primase forms a permanent complex with DNA polymerase alpha. PCNA and RFC function as a clamp and a clamp loader. FEN 1 and RNase H1 remove the RNA from the Okazaki fragments and DNA ligase I joins the DNA.
